Path2Models BMID000000141814: Dioxin degradation
Organism: Trypanosoma brucei brucei (strain 927/4 GUTat10.1)
1 reaction.
The model assigns no subsystems; reactions are grouped by the KEGG pathway of their KEGG reaction, so a group may be only a fragment of its pathway. Arrows are two-way because the pipeline did not curate directions.

reaction | equation | compartment | EC | gene rule | PMID
acetaldehyde:NAD+ oxidoreductase (CoA-acetylating) | H(+) + NADH(2-) + acetyl-CoA(4-) <-> CoA + acetaldehyde + NAD(+) | intracellular | 1.2.1.10 | - | -